Pathway: RNA polymerase - Ancylobacter novellus
KEGG pathway sno03020
Organism: Ancylobacter novellus (Prokaryotes > Bacteria > Alphaproteobacteria > Ancylobacter)
Derived from the reference map by orthology, which does not show that the pathway is active here.
Class: Genetic Information Processing > Transcription

Genes
* Snov_1472: DNA-directed RNA polymerase, alpha subunit [K03040; EC 2.7.7.6]
* Snov_1438: DNA-directed RNA polymerase, beta subunit [K03043; EC 2.7.7.6]
* Snov_1439: DNA-directed RNA polymerase, beta' subunit [K03046; EC 2.7.7.6]
* Snov_1629: DNA-directed RNA polymerase, omega subunit [K03060; EC 2.7.7.6]
